Protein modification > phosphorylation > protein serine/threonine phosphatase superfamily > PPM/PP2C Mn/Mg-dependent phosphatase families > clade E phosphatase
Lonicera japonica, MapMan bin assignment (PLAZA 5.0)

Identifier: 18.4.25.2.5
Parent bin: Protein modification > phosphorylation > protein serine/threonine phosphatase superfamily > PPM/PP2C Mn/Mg-dependent phosphatase families

Genes assigned to this bin (11):
Lj8C115G8 Lj5C346T1 Lj1C733T6 Lj3A946T62 Lj7A280T33 Lj2A66T61 Lj6C682T11 Lj1A903T66 Lju3103A0T34 Lj3A897T91 Lj8A185T57
